One subsystem of 1853130.6 (emmamglass/ProbioticsAndWomensHealth), a genome-scale metabolic model of Pseudomonas silesiensis: 4 reactions and 8 genes.
The model file names no subsystems; reactions are grouped by the subsystem or pathway that their identifiers have in BiGG, VMH, KEGG or MetaCyc, so a group may be only a fragment of its pathway.
Identifiers like now:GBF35_11770 are KEGG genes, often of other species, which seem to stand in for this genome's matching genes.

1. Beta-D-Glucosyl-2-Coumarinate Glucohydrolase, EC 3.2.1.21
   beta-D-Glucosyl-2-coumarinate + H2O ⇌ 2-Coumarinate + beta-D-Glucose  (cytosol)
   Genes: now:GBF35_11770 or psil:PMA3_22840 or noa:BKM31_32915 or lxy:O159_27230 or psil:PMA3_05535

2. S-Adenosyl-L-Methionine:Caffeoyl-Coa 3-O-Methyltransferase, EC 2.1.1.104
   5-Hydroxyferuloyl-CoA + S-Adenosyl-L-methionine ⇌ Sinapoyl-CoA + S-Adenosyl-homocysteine + H+  (cytosol)
   Genes: npu:Npun_R3683

3. phenylacrylic acid decarboxylase, EC 4.1.1.-
   4-Coumarate + H+ → 4-Vinylphenol + CO2  (cytosol)
   Genes: psil:PMA3_26665 or psil:PMA3_09825

4. rxn02415, EC 4.1.1.-
   Caffeate + H+ → 3,4-Dihydroxystyrene + CO2  (cytosol)
   Genes: psil:PMA3_26665 or psil:PMA3_09825

Subsystem: Phenylpropanoid biosynthesis